# Ether lipid metabolism - Leptopilina boulardi
KEGG pathway lbd00565
Organism: Leptopilina boulardi (Eukaryotes > Animals > Insects > Hymenoptera)
Projected from a reference pathway through KEGG orthologs, so not all of it need apply to this organism.
Only part of this genome's gene assignments is listed here.
Class: Metabolism > Lipid metabolism

Reactions
- 1-(1-Alkenyl)-sn-glycero-3-phosphocholine => sn-Glycero-3-phosphocholine. 1-(1-Alkenyl)-sn-glycero-3-phosphocholine + H2O <=> Aldehyde + sn-Glycero-3-phosphocholine (R02745, EC 3.3.2.2). Catalysed by alkenylglycerophosphocholine hydrolase: 127286519.
- sn-Glycero-3-phosphoethanolamine => 1-(1-Alkenyl)-sn-glycero-3-phosphoethanolamine. 1-(1-Alkenyl)-sn-glycero-3-phosphoethanolamine + H2O <=> Aldehyde + sn-Glycero-3-phosphoethanolamine (R03415, EC 3.3.2.2). Catalysed by alkenylglycerophosphocholine hydrolase: 127286519.
- O-1-Alk-1-enyl-2-acyl-sn-glycero-3-phosphoethanolamine => 1-(1-Alkenyl)-sn-glycero-3-phosphoethanolamine. O-1-Alk-1-enyl-2-acyl-sn-glycero-3-phosphoethanolamine + H2O <=> 1-(1-Alkenyl)-sn-glycero-3-phosphoethanolamine + Carboxylate (R07379, EC 3.1.1.4). Catalysed by secretory phospholipase A2: 127280480, 127287595, 127289117, GXIVsPLA2 (127289709), Pla2 (127290556); calcium-independent phospholipase A2: iPLA2-VIA (127287868).
- O-1-Alk-1-enyl-2-acyl-sn-glycero-3-phosphoethanolamine => 2-Acyl-1-(1-alkenyl)-sn-glycero-3-phosphate. O-1-Alk-1-enyl-2-acyl-sn-glycero-3-phosphoethanolamine + H2O <=> 2-Acyl-1-(1-alkenyl)-sn-glycero-3-phosphate + Ethanolamine (R07385, EC 3.1.4.4). Catalysed by phospholipase D1/2: Pld (127284792); phospholipase D3/4: 127288433.
- 2-Acetyl-1-alkyl-sn-glycero-3-phosphocholine => 1-Organyl-2-lyso-sn-glycero-3-phosphocholine. 2-Acetyl-1-alkyl-sn-glycero-3-phosphocholine + H2O <=> 1-Organyl-2-lyso-sn-glycero-3-phosphocholine + Acetate (R04452, EC 3.1.1.47). Catalysed by platelet-activating factor acetylhydrolase IB subunit alpha: Lis-1 (127290625).
- 1-Organyl-2-lyso-sn-glycero-3-phosphocholine => 2-Acetyl-1-alkyl-sn-glycero-3-phosphocholine. Acetyl-CoA + 1-Organyl-2-lyso-sn-glycero-3-phosphocholine <=> CoA + 2-Acetyl-1-alkyl-sn-glycero-3-phosphocholine (R03437, EC 2.3.1.67). Catalysed by lysophosphatidylcholine acyltransferase / lyso-PAF acetyltransferase: LPCAT (127281827).
- 1-Organyl-2-lyso-sn-glycero-3-phosphocholine => 1-Radyl-2-acyl-sn-glycero-3-phosphocholine. Acyl-CoA + 1-Organyl-2-lyso-sn-glycero-3-phosphocholine <=> CoA + 1-Radyl-2-acyl-sn-glycero-3-phosphocholine (R03438, EC 2.3.1.23). Catalysed by lysophosphatidylcholine acyltransferase / lyso-PAF acetyltransferase: LPCAT.
- 1-Radyl-2-acyl-sn-glycero-3-phosphocholine => 1-Organyl-2-lyso-sn-glycero-3-phosphocholine. 1-Radyl-2-acyl-sn-glycero-3-phosphocholine + H2O <=> 1-Organyl-2-lyso-sn-glycero-3-phosphocholine + Carboxylate (R07387, EC 3.1.1.4). Catalysed by secretory phospholipase A2: 127280480, 127287595, 127289117, GXIVsPLA2, Pla2; calcium-independent phospholipase A2: iPLA2-VIA.
- 2-Acyl-1-alkyl-sn-glycero-3-phosphate => 1-Alkyl-2-acylglycerol. 2-Acyl-1-alkyl-sn-glycero-3-phosphate + H2O <=> 1-Alkyl-2-acylglycerol + Orthophosphate (R04162, EC 3.1.3.4). Catalysed by phospholipid phosphatase: wun (127288030).
- 1-Alkyl-2-acylglycerophosphoethanolamine => O-1-Alk-1-enyl-2-acyl-sn-glycero-3-phosphoethanolamine. 1-Alkyl-2-acylglycerophosphoethanolamine + 2 Ferrocytochrome b5 + Oxygen + 2 H+ <=> O-1-Alk-1-enyl-2-acyl-sn-glycero-3-phosphoethanolamine + 2 Ferricytochrome b5 + 2 H2O (R04571, EC 1.14.19.77). Catalysed by plasmanylethanolamine desaturase: Kua (127287108).
- Acylglycerone phosphate => O-Alkylglycerone phosphate. Acylglycerone phosphate + Long-chain alcohol <=> O-Alkylglycerone phosphate + Long-chain acid anion (R04311, EC 2.5.1.26). Catalysed by alkyldihydroxyacetonephosphate synthase: Agps (127290361).
